Protein sumoylation in Stachybotrys elegans

Class: Protein modification. Proteins placed by automatic annotation (unreviewed entries).

Other members. Genes: B0I35DRAFT_430602 (A0A8K0STF3), B0I35DRAFT_478076 (A0A8K0SWB5), B0I35DRAFT_454042 (A0A8K0WKX2)
